A KEGG organism pathway
Organism: Massilia sp. WG5 (Prokaryotes > Bacteria > Betaproteobacteria > Massilia)
Projected from a reference pathway through KEGG orthologs, so not all of it need apply to this organism.

## Reaction sequence 1
(1) D-Fructose 6-phosphate + D-Glyceraldehyde 3-phosphate <=> D-Erythrose 4-phosphate + D-Xylulose 5-phosphate (R01067, EC 2.2.1.1). Catalysed by transketolase: AM586_20935, AM586_20940, AM586_06600.
(2) D-Erythrose 4-phosphate + D-Fructose 6-phosphate <=> Sedoheptulose 7-phosphate + D-Glyceraldehyde 3-phosphate. Sedoheptulose 7-phosphate + D-Glyceraldehyde 3-phosphate <=> D-Erythrose 4-phosphate + D-Fructose 6-phosphate (R08575, EC 2.2.1.2). Catalysed by transaldolase: AM586_22005.
(3) Sedoheptulose 7-phosphate + D-Glyceraldehyde 3-phosphate <=> D-Ribose 5-phosphate + D-Xylulose 5-phosphate (R01641, EC 2.2.1.1). Catalysed by transketolase: AM586_20935, AM586_20940, AM586_06600.
(4) D-Xylulose 5-phosphate <=> D-Ribulose 5-phosphate. D-Ribulose 5-phosphate <=> D-Xylulose 5-phosphate (R01529, EC 5.1.3.1). Catalysed by ribulose-phosphate 3-epimerase: AM586_04440.
(5) D-Ribulose 5-phosphate <=> D-Ribose 5-phosphate. D-Ribose 5-phosphate <=> D-Ribulose 5-phosphate (R01056, EC 5.3.1.6). Catalysed by ribose 5-phosphate isomerase A: AM586_21920.

## Reaction sequence 2 (genes listed for only part of it)
(1) beta-D-Glucose 6-phosphate => D-Glucono-1,5-lactone 6-phosphate. beta-D-Glucose 6-phosphate + NADP+ <=> D-Glucono-1,5-lactone 6-phosphate + NADPH + H+ (R02736, EC 1.1.1.363, 1.1.1.49). Catalysed by glucose-6-phosphate 1-dehydrogenase: AM586_16250, AM586_21975. Alternatively: beta-D-Glucose 6-phosphate + NAD+ <=> D-Glucono-1,5-lactone 6-phosphate + NADH + H+ (R10907, EC 1.1.1.363). Catalysed by glucose-6-phosphate 1-dehydrogenase: AM586_16250, AM586_21975.
(2) D-Glucono-1,5-lactone 6-phosphate => 6-Phospho-D-gluconate. Reaction R02035. No gene is listed for this step.
(3) 6-Phospho-D-gluconate => D-Ribulose 5-phosphate. Reaction R01528 or R10221. No gene is listed for this step.
(4) D-Ribulose 5-phosphate <=> D-Xylulose 5-phosphate. Reaction R01529 (AM586_04440), as in step 4 of reaction sequence 1.
(5) From the product of step 3: D-Ribulose 5-phosphate <=> D-Ribose 5-phosphate. Reaction R01056 (AM586_21920), as in step 5 of reaction sequence 1.
(6) D-Ribose 5-phosphate + D-Xylulose 5-phosphate <=> Sedoheptulose 7-phosphate + D-Glyceraldehyde 3-phosphate. Reaction R01641 (AM586_20935, AM586_20940, AM586_06600), as in step 3 of reaction sequence 1.
(7) Sedoheptulose 7-phosphate + D-Glyceraldehyde 3-phosphate <=> D-Erythrose 4-phosphate + D-Fructose 6-phosphate. Reaction R08575 (AM586_22005), as in step 2 of reaction sequence 1.
(8) D-Erythrose 4-phosphate + D-Xylulose 5-phosphate <=> D-Fructose 6-phosphate + D-Glyceraldehyde 3-phosphate. Reaction R01067 (AM586_20935, AM586_20940, AM586_06600), as in step 1 of reaction sequence 1.
(9) D-Fructose 6-phosphate <=> alpha-D-Glucose 6-phosphate. alpha-D-Glucose 6-phosphate <=> D-Fructose 6-phosphate (R13199, EC 5.3.1.9). Catalysed by glucose-6-phosphate isomerase: AM586_21960.
(10) alpha-D-Glucose 6-phosphate <=> beta-D-Glucose 6-phosphate (R02739, EC 5.3.1.9). Catalysed by glucose-6-phosphate isomerase: AM586_21960.

## Reaction sequence 3 (genes listed for only part of it)
(1) beta-D-Glucose 6-phosphate => D-Glucono-1,5-lactone 6-phosphate. Reaction R02736 (AM586_16250, AM586_21975), as in step 1 of reaction sequence 2.
(2) D-Glucono-1,5-lactone 6-phosphate => 6-Phospho-D-gluconate. Reaction R02035. No gene is listed for this step.
(3) 6-Phospho-D-gluconate => 2-Dehydro-3-deoxy-6-phospho-D-gluconate. 6-Phospho-D-gluconate <=> 2-Dehydro-3-deoxy-6-phospho-D-gluconate + H2O (R02036, EC 4.2.1.12). Catalysed by phosphogluconate dehydratase: AM586_21955.
(4) 2-Dehydro-3-deoxy-6-phospho-D-gluconate <=> D-Glyceraldehyde 3-phosphate + Pyruvate (R05605, EC 4.1.2.14). Catalysed by 2-dehydro-3-deoxyphosphogluconate aldolase / (4S)-4-hydroxy-2-oxoglutarate aldolase: AM586_21950.

## Reaction sequence 4 (genes listed for only part of it)
(1) D-Ribulose 5-phosphate + Formaldehyde <=> D-arabino-Hex-3-ulose 6-phosphate. Reaction R05338. No gene is listed for this step.
(2) D-arabino-Hex-3-ulose 6-phosphate <=> D-Fructose 6-phosphate. Reaction R05339. No gene is listed for this step.
(3) D-Fructose 6-phosphate => D-Fructose 1,6-bisphosphate. ATP + D-Fructose 6-phosphate <=> ADP + D-Fructose 1,6-bisphosphate (R00756, EC 2.7.1.11). Catalysed by ATP-dependent phosphofructokinase / diphosphate-dependent phosphofructokinase: AM586_13910.
(4) D-Fructose 1,6-bisphosphate <=> D-Glyceraldehyde 3-phosphate. D-Fructose 1,6-bisphosphate <=> Glycerone phosphate + D-Glyceraldehyde 3-phosphate (R01068, EC 4.1.2.13). Catalysed by fructose-bisphosphate aldolase, class II: AM586_25290.

## Further reactions
  D-Ribose 5-phosphate <=> 5-Phospho-alpha-D-ribose 1-diphosphate. ATP + D-Ribose 5-phosphate <=> AMP + 5-Phospho-alpha-D-ribose 1-diphosphate (R01049, EC 2.7.6.1). Catalysed by ribose-phosphate pyrophosphokinase: AM586_03025.
  D-Fructose 6-phosphate <=> D-Fructose 1,6-bisphosphate. Diphosphate + D-Fructose 6-phosphate <=> Orthophosphate + D-Fructose 1,6-bisphosphate (R00764, EC 2.7.1.90). Catalysed by ATP-dependent phosphofructokinase / diphosphate-dependent phosphofructokinase: AM586_13910.
  D-Fructose 1,6-bisphosphate => D-Fructose 6-phosphate. D-Fructose 1,6-bisphosphate + H2O <=> D-Fructose 6-phosphate + Orthophosphate (R00762, EC 3.1.3.11). Catalysed by fructose-1,6-bisphosphatase I: AM586_23545.
  alpha-D-Glucose 6-phosphate <=> beta-D-Fructose 6-phosphate (R02740, EC 5.3.1.9). Catalysed by glucose-6-phosphate isomerase: AM586_21960.
  D-Gluconic acid => 6-Phospho-D-gluconate. ATP + D-Gluconic acid <=> ADP + 6-Phospho-D-gluconate (R01737, EC 2.7.1.12). Catalysed by gluconokinase: AM586_25650.
  D-Gluconic acid => 2-Keto-D-gluconic acid. D-Gluconic acid + FAD <=> 2-Keto-D-gluconic acid + FADH2 (R01741, EC 1.1.99.3). Catalysed by gluconate 2-dehydrogenase alpha chain: AM586_20420; gluconate 2-dehydrogenase gamma chain: AM586_20415.
  D-Glycerate => 2-Phospho-D-glycerate. D-Glycerate + ATP <=> 2-Phospho-D-glycerate + ADP (R08572, EC 2.7.1.165). Catalysed by glycerate 2-kinase: AM586_23250, AM586_14110, AM586_12095.
  alpha-D-Ribose 1-phosphate <=> D-Ribose 5-phosphate (R01057, EC 5.4.2.2, 5.4.2.7). Catalysed by phosphoglucomutase: AM586_23335; phosphopentomutase: AM586_06085; phosphomannomutase / phosphoglucomutase: AM586_24250.
  beta-D-Glucose <=> D-Glucono-1,5-lactone. beta-D-Glucose + NAD+ <=> D-Glucono-1,5-lactone + NADH + H+ (R01520, EC 1.1.1.47). Catalysed by glucose 1-dehydrogenase: AM586_07050, AM586_07425.
  beta-D-Glucose <=> D-Glucono-1,5-lactone. beta-D-Glucose + NADP+ <=> D-Glucono-1,5-lactone + NADPH + H+ (R01521, EC 1.1.1.47). Catalysed by glucose 1-dehydrogenase: AM586_07050, AM586_07425.
  2-Deoxy-D-ribose 1-phosphate <=> 2-Deoxy-D-ribose 5-phosphate (R02749, EC 5.4.2.7). Catalysed by phosphopentomutase: AM586_06085.
  2-Deoxy-D-ribose 5-phosphate <=> D-Glyceraldehyde 3-phosphate. 2-Deoxy-D-ribose 5-phosphate <=> D-Glyceraldehyde 3-phosphate + Acetaldehyde (R01066, EC 4.1.2.4). Catalysed by deoxyribose-phosphate aldolase: AM586_06090.

The pathway described above: Pentose phosphate pathway - Massilia sp. WG5
KEGG pathway masw00030
Class: Metabolism > Carbohydrate metabolism

The pentose phosphate pathway is a process of glucose turnover that produces NADPH as reducing equivalents and pentoses as essential parts of nucleotides. There are two different phases in the pathway. One is irreversible oxidative phase in which glucose-6P is converted to ribulose-5P by oxidative decarboxylation, and NADPH is generated. The other is reversible non-oxidative phase in which phosphorylated sugars are interconverted to generate xylulose-5P, ribulose-5P, and ribose-5P. Phosphoribosyl pyrophosphate (PRPP) formed from ribose-5P is an activated compound used in the biosynthesis of histidine and purine/pyrimidine nucleotides. This pathway map also shows the Entner-Doudoroff pathway where 6-P-gluconate is dehydrated and then cleaved into pyruvate and glyceraldehyde-3P.

## Modules complete in this genome
  PRPP biosynthesis, ribose-5P => PRPP (M00005)
  Pentose phosphate pathway, non-oxidative phase, fructose-6P => ribose-5P (M00007)
